Target: Mapk1
Organism: Rattus norvegicus (translated from human by orthology)
Evidence: text mining, prediction, high-throughput screens or automatic expansion of pathway diagrams; not curated as such by hand
Identifier: A0A8I6A252

Text-mined or predicted regulation:
- Cdh1 (Cadherin-1) acts on Mapk1 [NCI-PID; PMID 11432864, 12110689, 15509650, 21493899, 22569333]
- Sdc4 (Syndecan-4) acts on Mapk1 [NCI-PID; PMID 11432864, 12110689, 15509650, 21493899, 22569333]
- A0A8I6GFD2 acts on Mapk1 [NCI-PID; PMID 11532940]
- A6HND0 acts on Mapk1 [Sparser; PMID 12096712]
- Mfap3l (Microfibrillar-associated protein 3-like) acts on Mapk1 [REACH, RLIMS-P, Sparser; PMID 24735981]
- Mtor acts on Mapk1 [REACH; PMID 33252196]
- Rassf1 acts on Mapk1 [BEL-Large-Corpus; PMID 19223555]
- Sp1 (Transcription factor Sp1) induces transcription of Mapk1 [ENCODE-proximal, ExTRI; PMID 10727414, 12220517, 16797880, 17889508, 18372343, 20121399, 20506264, 20882567, 21170990]
- Nfe2l2 (Nuclear factor erythroid 2-related factor 2) induces transcription of Mapk1 [ExTRI; PMID 17467702, 19454702, 21808062, 23708697]
- Tp53 (Cellular tumor antigen p53) induces transcription of Mapk1 [ExTRI, RegNetwork, TRED, DoRothEA confidence D; PMID 10529175, 11409876, 15928193]
- Elf4 induces transcription of Mapk1 [ExTRI; PMID 19454702, 20802152]
- Esr1 induces transcription of Mapk1 [ExTRI; PMID 22430216, 23250869]
- Jund (Transcription factor JunD) induces transcription of Mapk1 [ExTRI; PMID 12226747, 21734453]
- Myod1 induces transcription of Mapk1 [ExTRI; PMID 10805738, 9988769]
- Nfatc1 induces transcription of Mapk1 [ExTRI, GEREDB; PMID 17239241, 19661463]
- A0A8I6A0M5 induces transcription of Mapk1 [ExTRI; PMID 14739931]
- A0A8I6APA0 induces transcription of Mapk1 [ExTRI; PMID 17495236]
- A6HC66 induces transcription of Mapk1 [ExTRI; PMID 17488804]
- A6IAS8 induces transcription of Mapk1 [ExTRI; PMID 8939459]
- A6IIG2 induces transcription of Mapk1 [ExTRI; PMID 18628967]
- A6JNM5 induces transcription of Mapk1 [ExTRI; PMID 21868513]
- A6JXQ0 induces transcription of Mapk1 [ExTRI; PMID 16880206]
- A6KC47 induces transcription of Mapk1 [ExTRI; PMID 15331595]
- A6KMK2 induces transcription of Mapk1 [ExTRI; PMID 8589450]
- Atf3 (Cyclic AMP-dependent transcription factor ATF-3) induces transcription of Mapk1 [ExTRI; PMID 17014422]
- Bcl6 induces transcription of Mapk1 [ExTRI; PMID 19268365]
- Cebpb (CCAAT/enhancer-binding protein beta) induces transcription of Mapk1 [ExTRI; PMID 10445852]
- Ehf induces transcription of Mapk1 [ExTRI; PMID 17627613]
- Ezh2 induces transcription of Mapk1 [ExTRI; PMID 23116973]
- Gata6 (Transcription factor GATA-6) induces transcription of Mapk1 [ExTRI; PMID 18454176]
- Gfi1 induces transcription of Mapk1 [GEREDB; PMID 11896586]
- Hes1 (Transcription factor HES-1) induces transcription of Mapk1 [ExTRI; PMID 16120441]
- Hnf4a induces transcription of Mapk1 [ExTRI, PAZAR, DoRothEA confidence D; PMID 17403778]
- Id1 (DNA-binding protein inhibitor ID-1) induces transcription of Mapk1 [ExTRI; PMID 19567783]
- Id3 (DNA-binding protein inhibitor ID-3) induces transcription of Mapk1 [ExTRI; PMID 12087069]
- Irf3 induces transcription of Mapk1 [ExTRI; PMID 19779605]
- Klf5 induces transcription of Mapk1 [ExTRI; PMID 19628677]
- Litaf (Lipopolysaccharide-induced tumor necrosis factor-alpha factor homolog) induces transcription of Mapk1 [ExTRI; PMID 17050671]
- Mafb (Transcription factor MafB) induces transcription of Mapk1 [ExTRI; PMID 15121870]
- Max (Protein max) induces transcription of Mapk1 [ENCODE-proximal, ExTRI; PMID 21933022]
- Mitf induces transcription of Mapk1 [ExTRI, PAZAR, DoRothEA confidence D; PMID 18628967]
- Msc induces transcription of Mapk1 [ExTRI; PMID 23159739]
- Nkx3-1 induces transcription of Mapk1 [ExTRI; PMID 21594902]
- Nr4a1 (Nuclear receptor subfamily 4 group A member 1) induces transcription of Mapk1 [ExTRI; PMID 8939459]
- Nrg1 induces transcription of Mapk1 [ExTRI; PMID 23365119]
- Pax6 (Paired box protein Pax-6) induces transcription of Mapk1 [ExTRI; PMID 17374606]
- Pdx1 (Pancreas/duodenum homeobox protein 1) induces transcription of Mapk1 [ExTRI; PMID 23331010]
- Rela induces transcription of Mapk1 [ExTRI; PMID 22387281]
- Runx1 induces transcription of Mapk1 [ExTRI; PMID 16926135]
- Smad7 induces transcription of Mapk1 [ExTRI; PMID 24090133]
- Sp3 induces transcription of Mapk1 [ExTRI; PMID 10727414]
- Sp7 induces transcription of Mapk1 [ExTRI; PMID 20682789]
- Zbtb17 induces transcription of Mapk1 [ExTRI; PMID 14704274]
- Zglp1 induces transcription of Mapk1 [ExTRI; PMID 23331010]
- Transcription factors without a cited paper, each regulates transcription of Mapk1: A0A0G2K7Q3, Bhlhe40, Cebpd, Crem, Gata1, Hinfp, Meis2, Mynn, Nfkb1, Pknox1, Q6MG87, Stat5b, Tcf7, Tfdp1, Zeb2 [ReMap, DoRothEA confidence D]; A0A8I5ZMQ8, Ets1, Gata2 [ENCODE-proximal, PAZAR, DoRothEA confidence D]; A0A8I6A7Z0 [RegNetwork, TRED, DoRothEA confidence D]; A6IBW0, A6J8V5, A6JIQ4, A6JMJ5, A6JNT8, A6KBX3, A6KID6, Bclaf1, Bdp1, Brf2, E2f4, Ep300, Fosl1, Gtf2b, Gtf2f1, Irf1, Mxi1, Nelfe, Nr2c2, Nrf1, Nrif1, Rad21, Setdb1, Sin3a, Sirt6, Smc3, Taf1, Tal1, Trim28, Usf2, Xrcc4, Zbtb7a [ENCODE-proximal]; A6IHU9, Foxa1, Gata3, Tfap2c, Zfp263 [PAZAR, DoRothEA confidence D]; E2f6, Nfe2 [ENCODE-proximal, ReMap, DoRothEA confidence D]